Phospholipid metabolism in Bifidobacterium angulatum DSM 20098 = JCM 7096

Class: Lipid metabolism. Proteins placed by automatic annotation (unreviewed entries).

Other members. Genes: pgsA (BIFANG_02689, C4FEE9), BIFANG_02928 (C4FF29)
